Osmoregulated periplasmic glucan (OPG) biosynthesis in Xanthomonas cerealis pv. cerealis

Class: Glycan metabolism. Proteins placed by automatic annotation (unreviewed entries).

Other members. Genes: opgD (E4A48_16915, A0A514EH61), mdoH (E4A48_19945, A0A514EI12)
